# Peptidoglycan biosynthesis - Cronobacter sakazakii ES15
KEGG pathway csk00550
Organism: Cronobacter sakazakii ES15 (Prokaryotes > Bacteria > Enterobacteria > Cronobacter)
The steps and any description are KEGG's general ones. This genome's genes are matched to them by orthology.
Class: Metabolism > Glycan biosynthesis and metabolism

Peptidoglycan is a macromolecule made of long aminosugar strands cross-linked by short peptides. It forms the cell wall in bacteria surrounding the cytoplasmic membrane. The glycan strands are typically comprised of repeating N-acetylglucosamine (GlcNAc) and N-acetylmuramic acid (MurNAc) disaccharides. Each MurNAc is linked to a peptide of three to five amino acid residues. Disaccharide subunits are first assembled on the cytoplasmic side of the bacterial membrane on a polyisoprenoid anchor (lipid I and II). Polymerization of disaccharide subunits by transglycosylases and cross-linking of glycan strands by transpeptidases occur on the other side of the membrane. Bacterial cell wall biosynthesis inhibitors form a major class of antibiotics.

## Reactions
* UDP-N-acetyl-alpha-D-glucosamine => UDP-N-acetyl-3-(1-carboxyvinyl)-D-glucosamine. Phosphoenolpyruvate + UDP-N-acetyl-alpha-D-glucosamine <=> UDP-N-acetyl-3-(1-carboxyvinyl)-D-glucosamine + Orthophosphate (R00660, EC 2.5.1.7). Catalysed by UDP-N-acetylglucosamine 1-carboxyvinyltransferase: murA (ES15_3533).
* UDP-N-acetyl-3-(1-carboxyvinyl)-D-glucosamine => UDP-N-acetylmuramate. UDP-N-acetylmuramate + NAD+ <=> UDP-N-acetyl-3-(1-carboxyvinyl)-D-glucosamine + NADH + H+ (R03191, EC 1.3.1.98). Catalysed by UDP-N-acetylmuramate dehydrogenase: murB (ES15_3640).
* UDP-N-acetylmuramate => UDP-N-acetylmuramoyl-L-alanine. ATP + UDP-N-acetylmuramate + L-Alanine <=> ADP + Orthophosphate + UDP-N-acetylmuramoyl-L-alanine (R03193, EC 6.3.2.8). Catalysed by UDP-N-acetylmuramate--alanine ligase: ES15_3231.
* UDP-N-acetylmuramoyl-L-alanine => UDP-N-acetylmuramoyl-L-alanyl-D-glutamate. ATP + UDP-N-acetylmuramoyl-L-alanine + D-Glutamate <=> ADP + Orthophosphate + UDP-N-acetylmuramoyl-L-alanyl-D-glutamate (R02783, EC 6.3.2.9). Catalysed by UDP-N-acetylmuramoylalanine--D-glutamate ligase: ES15_3234.
* UDP-N-acetylmuramoyl-L-alanyl-gamma-D-glutamyl-L-lysine + D-Alanyl-D-alanine => UDPMurNAc(oyl-L-Ala-D-gamma-Glu-L-Lys-D-Ala-D-Ala). ATP + UDP-N-acetylmuramoyl-L-alanyl-gamma-D-glutamyl-L-lysine + D-Alanyl-D-alanine <=> ADP + Orthophosphate + UDPMurNAc(oyl-L-Ala-D-gamma-Glu-L-Lys-D-Ala-D-Ala) (R04573, EC 6.3.2.10). Catalysed by UDP-N-acetylmuramoyl-tripeptide--D-alanyl-D-alanine ligase: ES15_3236.
* UDPMurNAc(oyl-L-Ala-D-gamma-Glu-L-Lys-D-Ala-D-Ala) + di-trans,poly-cis-Undecaprenyl phosphate => MurAc(oyl-L-Ala-D-gamma-Glu-L-Lys-D-Ala-D-Ala)-diphospho-undecaprenol. UDPMurNAc(oyl-L-Ala-D-gamma-Glu-L-Lys-D-Ala-D-Ala) + di-trans,poly-cis-Undecaprenyl phosphate <=> UMP + MurAc(oyl-L-Ala-D-gamma-Glu-L-Lys-D-Ala-D-Ala)-diphospho-undecaprenol (R05629, EC 2.7.8.13). Catalysed by phospho-N-acetylmuramoyl-pentapeptide-transferase: ES15_3235.
* MurAc(oyl-L-Ala-D-gamma-Glu-L-Lys-D-Ala-D-Ala)-diphospho-undecaprenol => Undecaprenyl-diphospho-N-acetylmuramoyl-(N-acetylglucosamine)-L-alanyl-gamma-D-glutamyl-L-lysyl-D-alanyl-D-alanine. MurAc(oyl-L-Ala-D-gamma-Glu-L-Lys-D-Ala-D-Ala)-diphospho-undecaprenol + UDP-N-acetyl-alpha-D-glucosamine <=> Undecaprenyl-diphospho-N-acetylmuramoyl-(N-acetylglucosamine)-L-alanyl-gamma-D-glutamyl-L-lysyl-D-alanyl-D-alanine + UDP (R05662, EC 2.4.1.227). Catalysed by UDP-N-acetylglucosamine--N-acetylmuramyl-(pentapeptide) pyrophosphoryl-undecaprenol N-acetylglucosamine transferase: ES15_3232.
* UDP-N-acetylmuramoyl-L-alanyl-D-glutamate => UDP-N-acetylmuramoyl-L-alanyl-gamma-D-glutamyl-meso-2,6-diaminopimelate. ATP + UDP-N-acetylmuramoyl-L-alanyl-D-glutamate + meso-2,6-Diaminoheptanedioate <=> ADP + Orthophosphate + UDP-N-acetylmuramoyl-L-alanyl-gamma-D-glutamyl-meso-2,6-diaminopimelate (R02788, EC 6.3.2.13). Catalysed by UDP-N-acetylmuramoyl-L-alanyl-D-glutamate--2,6-diaminopimelate ligase: ES15_3237.
* UDP-N-acetylmuramoyl-L-alanyl-gamma-D-glutamyl-meso-2,6-diaminopimelate + D-Alanyl-D-alanine => UDP-N-acetylmuramoyl-L-alanyl-D-glutamyl-6-carboxy-L-lysyl-D-alanyl-D-alanine. ATP + UDP-N-acetylmuramoyl-L-alanyl-gamma-D-glutamyl-meso-2,6-diaminopimelate + D-Alanyl-D-alanine <=> ADP + Orthophosphate + UDP-N-acetylmuramoyl-L-alanyl-D-glutamyl-6-carboxy-L-lysyl-D-alanyl-D-alanine (R04617, EC 6.3.2.10). Catalysed by UDP-N-acetylmuramoyl-tripeptide--D-alanyl-D-alanine ligase: ES15_3236.
* UDP-N-acetylmuramoyl-L-alanyl-D-glutamyl-6-carboxy-L-lysyl-D-alanyl-D-alanine + di-trans,poly-cis-Undecaprenyl phosphate => Undecaprenyl-diphospho-N-acetylmuramoyl-L-alanyl-D-glutamyl-meso-2,6-diaminopimeloyl-D-alanyl-D-alanine. UDP-N-acetylmuramoyl-L-alanyl-D-glutamyl-6-carboxy-L-lysyl-D-alanyl-D-alanine + di-trans,poly-cis-Undecaprenyl phosphate <=> UMP + Undecaprenyl-diphospho-N-acetylmuramoyl-L-alanyl-D-glutamyl-meso-2,6-diaminopimeloyl-D-alanyl-D-alanine (R05630, EC 2.7.8.13). Catalysed by phospho-N-acetylmuramoyl-pentapeptide-transferase: ES15_3235.
* Undecaprenyl-diphospho-N-acetylmuramoyl-L-alanyl-D-glutamyl-meso-2,6-diaminopimeloyl-D-alanyl-D-alanine => Undecaprenyl-diphospho-N-acetylmuramoyl-(N-acetylglucosamine)-L-alanyl-D-glutamyl-meso-2,6-diaminopimeloyl-D-alanyl-D-alanine. Undecaprenyl-diphospho-N-acetylmuramoyl-L-alanyl-D-glutamyl-meso-2,6-diaminopimeloyl-D-alanyl-D-alanine + UDP-N-acetyl-alpha-D-glucosamine <=> Undecaprenyl-diphospho-N-acetylmuramoyl-(N-acetylglucosamine)-L-alanyl-D-glutamyl-meso-2,6-diaminopimeloyl-D-alanyl-D-alanine + UDP (R05032, EC 2.4.1.227). Catalysed by UDP-N-acetylglucosamine--N-acetylmuramyl-(pentapeptide) pyrophosphoryl-undecaprenol N-acetylglucosamine transferase: ES15_3232.
* UDP-N-acetyl-3-(1-carboxyvinyl)-D-glucosamine => UDP-N-acetylmuramate. UDP-N-acetylmuramate + NADP+ <=> UDP-N-acetyl-3-(1-carboxyvinyl)-D-glucosamine + NADPH + H+ (R03192, EC 1.3.1.98). Catalysed by UDP-N-acetylmuramate dehydrogenase: murB.
* D-Alanine <=> D-Alanyl-D-alanine. ATP + 2 D-Alanine <=> ADP + Orthophosphate + D-Alanyl-D-alanine (R01150, EC 6.3.2.4). Catalysed by D-alanine-D-alanine ligase: ddl (ES15_3006), ES15_3230.
* trans,trans-Farnesyl diphosphate => di-trans,poly-cis-Undecaprenyl diphosphate. trans,trans-Farnesyl diphosphate + 8 Isopentenyl diphosphate <=> di-trans,poly-cis-Undecaprenyl diphosphate + 8 Diphosphate (R06447, EC 2.5.1.31). Catalysed by undecaprenyl diphosphate synthase: uppS (ES15_3157).
* di-trans,poly-cis-Undecaprenyl diphosphate => di-trans,poly-cis-Undecaprenyl phosphate. di-trans,poly-cis-Undecaprenyl diphosphate + H2O <=> di-trans,poly-cis-Undecaprenyl phosphate + Orthophosphate (R05627, EC 3.6.1.27). Catalysed by undecaprenyl-diphosphatase: bacA (ES15_0633); undecaprenyl-diphosphatase: ES15_2595.

## Other genes on the map
* mtgA (ES15_3551): monofunctional biosynthetic peptidoglycan transglycosylase [K03814; EC 2.4.99.28]
* mrcA (ES15_0273): penicillin-binding protein 1A [K05366; EC 2.4.99.28, 3.4.16.4]
* mrcB (ES15_3179): bifunctional glycosyl transferase/transpeptidase [K05365; EC 2.4.99.28, 3.4.16.4]
* pbpC (ES15_1009): penicillin-binding protein 1C [K05367; EC 2.4.99.28]
* ftsW (ES15_3233): cell division protein FtsW [K03588; EC 2.4.99.28]
* rodA (ES15_2765): cell wall shape-determining protein [K05837; EC 2.4.99.28]
* mrdA (ES15_2764): penicillin-binding protein 2 [K05515; EC 3.4.16.4]
* ftsI (ES15_3238): peptidoglycan synthase FtsI [K03587; EC 3.4.16.4]
* dacA1 (ES15_1445): D-alanyl-D-alanine carboxypeptidase [K07258; EC 3.4.16.4]
* dacC (ES15_2597): D-alanyl-D-alanine carboxypeptidase DacC [K07258; EC 3.4.16.4]
* dacA2 (ES15_2767): D-alanyl-D-alanine carboxypeptidase fraction A [K07258; EC 3.4.16.4]
* dacB (ES15_3524): D-alanyl-D-alanine carboxypeptidase/endopeptidase [K07259; EC 3.4.16.4, 3.4.21.-]
